Phenylalanine, tyrosine and tryptophan biosynthesis - Pseudodesulfovibrio thermohalotolerans
KEGG pathway pthe00400
Organism: Pseudodesulfovibrio thermohalotolerans (Prokaryotes > Bacteria > Thermodesulfobacteriota > Pseudodesulfovibrio)
Derived from the reference map by orthology, which does not show that the pathway is active here.
Only part of this genome's gene assignments is listed here.
Class: Metabolism > Amino acid metabolism

Tryptophan biosynthesis, chorismate => tryptophan (module M00023, complete in this genome)
(1) Chorismate => Anthranilate. Chorismate + Ammonia <=> Anthranilate + Pyruvate + H2O (R00985, EC 4.1.3.27). Catalysed by anthranilate synthase component I: LF599_04790; anthranilate synthase component II: LF599_04785. Alternatively: Chorismate + L-Glutamine <=> Anthranilate + Pyruvate + L-Glutamate (R00986, EC 4.1.3.27). Catalysed by anthranilate synthase component I: LF599_04790; anthranilate synthase component II: LF599_04785.
(2) Anthranilate <=> N-(5-Phospho-D-ribosyl)anthranilate. N-(5-Phospho-D-ribosyl)anthranilate + Diphosphate <=> Anthranilate + 5-Phospho-alpha-D-ribose 1-diphosphate (R01073, EC 2.4.2.18). Catalysed by anthranilate phosphoribosyltransferase: trpD (LF599_04780).
(3) N-(5-Phospho-D-ribosyl)anthranilate <=> 1-(2-Carboxyphenylamino)-1-deoxy-D-ribulose 5-phosphate (R03509, EC 5.3.1.24). Catalysed by phosphoribosylanthranilate isomerase: LF599_04770.
(4) 1-(2-Carboxyphenylamino)-1-deoxy-D-ribulose 5-phosphate <=> Indoleglycerol phosphate. 1-(2-Carboxyphenylamino)-1-deoxy-D-ribulose 5-phosphate <=> Indoleglycerol phosphate + CO2 + H2O (R03508, EC 4.1.1.48). Catalysed by indole-3-glycerol phosphate synthase: LF599_04775.
(5) Indoleglycerol phosphate <=> L-Tryptophan. L-Serine + Indoleglycerol phosphate <=> L-Tryptophan + D-Glyceraldehyde 3-phosphate + H2O (R02722, EC 4.2.1.20). Catalysed by tryptophan synthase alpha chain: trpA (LF599_04760); tryptophan synthase beta chain: trpB (LF599_04765); tryptophan synthase beta chain: LF599_05060.

Shikimate pathway, phosphoenolpyruvate + erythrose-4P => chorismate (module M00022, partly present)
(1) Phosphoenolpyruvate + D-Erythrose 4-phosphate => 2-Dehydro-3-deoxy-D-arabino-heptonate 7-phosphate. Reaction R01826.
(2) 2-Dehydro-3-deoxy-D-arabino-heptonate 7-phosphate => 3-Dehydroquinate. Reaction R03083.
(3) 3-Dehydroquinate <=> 3-Dehydroshikimate. 3-Dehydroquinate <=> 3-Dehydroshikimate + H2O (R03084, EC 4.2.1.10). Catalysed by 3-dehydroquinate dehydratase II: LF599_09330.
(4) 3-Dehydroshikimate <=> Shikimate. Reaction R02413.
(5) Shikimate => Shikimate 3-phosphate. ATP + Shikimate <=> ADP + Shikimate 3-phosphate (R02412, EC 2.7.1.71). Catalysed by shikimate kinase: aroL (LF599_11335), thrB (LF599_15435).
(6) Shikimate 3-phosphate <=> 5-O-(1-Carboxyvinyl)-3-phosphoshikimate. Phosphoenolpyruvate + Shikimate 3-phosphate <=> Orthophosphate + 5-O-(1-Carboxyvinyl)-3-phosphoshikimate (R03460, EC 2.5.1.19). Catalysed by 3-phosphoshikimate 1-carboxyvinyltransferase: aroA (LF599_04800).
(7) 5-O-(1-Carboxyvinyl)-3-phosphoshikimate => Chorismate. 5-O-(1-Carboxyvinyl)-3-phosphoshikimate <=> Chorismate + Orthophosphate (R01714, EC 4.2.3.5). Catalysed by chorismate synthase: aroC (LF599_11320).

Tyrosine biosynthesis, chorismate => HPP => tyrosine (module M00025, partly present)
(1) Chorismate <=> Prephenate (R01715, EC 5.4.99.5). Catalysed by chorismate mutase / prephenate dehydratase: pheA (LF599_04805).
(2) Prephenate <=> 3-(4-Hydroxyphenyl)pyruvate. Prephenate + NAD+ <=> 3-(4-Hydroxyphenyl)pyruvate + CO2 + NADH + H+ (R01728, EC 1.3.1.12). Catalysed by prephenate dehydrogenase: LF599_04795.
(3) 3-(4-Hydroxyphenyl)pyruvate <=> L-Tyrosine. L-Tyrosine + 2-Oxoglutarate <=> 3-(4-Hydroxyphenyl)pyruvate + L-Glutamate (R00734, EC 2.6.1.1, 2.6.1.9). Catalysed by aspartate aminotransferase: LF599_16095; histidinol-phosphate aminotransferase: hisC (LF599_17985); aspartate aminotransferase: LF599_15590.

Further reactions
  Prephenate => Phenylpyruvate. Prephenate <=> Phenylpyruvate + H2O + CO2 (R01373, EC 4.2.1.51). Catalysed by chorismate mutase / prephenate dehydratase: pheA.
  Phenylpyruvate <=> L-Phenylalanine. L-Phenylalanine + 2-Oxoglutarate <=> Phenylpyruvate + L-Glutamate (R00694, EC 2.6.1.1, 2.6.1.9). Catalysed by aspartate aminotransferase: LF599_16095; histidinol-phosphate aminotransferase: hisC; aspartate aminotransferase: LF599_15590.
  L-Arogenate => L-Phenylalanine. L-Arogenate <=> L-Phenylalanine + H2O + CO2 (R00691, EC 4.2.1.51). Catalysed by chorismate mutase / prephenate dehydratase: pheA.
  Indoleglycerol phosphate <=> Indole. Indoleglycerol phosphate <=> Indole + D-Glyceraldehyde 3-phosphate (R02340, EC 4.2.1.20). Catalysed by tryptophan synthase alpha chain: trpA; tryptophan synthase beta chain: trpB; tryptophan synthase beta chain: LF599_05060.
  Indole => L-Tryptophan. L-Serine + Indole <=> L-Tryptophan + H2O (R00674, EC 4.2.1.20). Catalysed by tryptophan synthase alpha chain: trpA; tryptophan synthase beta chain: trpB; tryptophan synthase beta chain: LF599_05060.
  6-Deoxy-5-ketofructose 1-phosphate + L-Aspartate 4-semialdehyde => 2-Amino-3,7-dideoxy-D-threo-hept-6-ulosonic acid. L-Aspartate 4-semialdehyde + 6-Deoxy-5-ketofructose 1-phosphate <=> 2-Amino-3,7-dideoxy-D-threo-hept-6-ulosonic acid + Hydroxypyruvaldehyde phosphate (R08568, EC 2.2.1.10). Catalysed by fructose-bisphosphate aldolase / 2-amino-3,7-dideoxy-D-threo-hept-6-ulosonate synthase: LF599_04815, LF599_11165.
  2-Amino-3,7-dideoxy-D-threo-hept-6-ulosonic acid => 3-Dehydroquinate. 2-Amino-3,7-dideoxy-D-threo-hept-6-ulosonic acid + H2O + NAD+ <=> 3-Dehydroquinate + Ammonia + NADH + H+ (R08569, EC 1.4.1.24). Catalysed by 3-dehydroquinate synthase II: LF599_04810.

Modules complete in this genome
  Tryptophan biosynthesis, chorismate => tryptophan (M00023)
